Galactose metabolism in Sulfitobacter alexandrii

Class: Carbohydrate metabolism. Proteins placed by automatic annotation (unreviewed entries).

Member: UDP-glucose 4-epimerase (EC 5.1.3.2). Genes: BOO69_18435 (A0A1J0WLX6)
  UDP-alpha-D-glucose = UDP-alpha-D-galactose [RHEA:22168]
